Phosphatidylglycerol biosynthesis in Enterococcus ureilyticus

Class: Phospholipid metabolism. Proteins placed by automatic annotation (unreviewed entries).

Sub-pathway: phosphatidylglycerol from CDP-diacylglycerol
Step 1 of 2: CDP-diacylglycerol--glycerol-3-phosphate 1-phosphatidyltransferase (EC 2.7.8.5). Genes: BCR24_11600 (A0A1E5HEN1)
  a CDP-1,2-diacyl-sn-glycerol + sn-glycerol 3-phosphate = a 1,2-diacyl-sn-glycero-3-phospho-(1'-sn-glycero-3'-phosphate) + CMP + H(+) [RHEA:12593]
